A KEGG organism pathway
Organism: Streptacidiphilus sp. P02-A3a (Prokaryotes > Bacteria > Actinomycetota > Streptacidiphilus)
Genes are placed on KEGG's reference pathway by orthology. The organism may not use every step.

## Reaction sequence 1
Step 1: Phosphoenolpyruvate + CO2 => Oxaloacetate. Orthophosphate + Oxaloacetate <=> H2O + Phosphoenolpyruvate + CO2 (R00345, EC 4.1.1.31). Catalysed by phosphoenolpyruvate carboxylase: ppc (GXP74_35770).
Step 2: Oxaloacetate => (S)-Malate. (S)-Malate + NAD+ <=> Oxaloacetate + NADH + H+ (R00342, EC 1.1.1.37). Catalysed by malate dehydrogenase: GXP74_34780.

## Reaction sequence 2 (genes listed for only part of it)
Step 1: CO2 + D-Ribulose 1,5-bisphosphate => 3-Phospho-D-glycerate. Reaction R00024. No gene is listed for this step.
Step 2: 3-Phospho-D-glycerate => 3-Phospho-D-glyceroyl phosphate. ATP + 3-Phospho-D-glycerate <=> ADP + 3-Phospho-D-glyceroyl phosphate (R01512, EC 2.7.2.3). Catalysed by phosphoglycerate kinase: GXP74_31190.
Step 3: 3-Phospho-D-glyceroyl phosphate => D-Glyceraldehyde 3-phosphate. D-Glyceraldehyde 3-phosphate + Orthophosphate + NAD+ <=> 3-Phospho-D-glyceroyl phosphate + NADH + H+ (R01061, EC 1.2.1.12). Catalysed by glyceraldehyde 3-phosphate dehydrogenase (phosphorylating): GXP74_22570, gap (GXP74_31195).
Step 4: D-Glyceraldehyde 3-phosphate <=> Glycerone phosphate (R01015, EC 5.3.1.1). Catalysed by triosephosphate isomerase (TIM): GXP74_31185.
Step 5: D-Glyceraldehyde 3-phosphate + Glycerone phosphate => D-Fructose 1,6-bisphosphate. D-Fructose 1,6-bisphosphate <=> Glycerone phosphate + D-Glyceraldehyde 3-phosphate (R01068, EC 4.1.2.13). Catalysed by fructose-bisphosphate aldolase, class II: GXP74_12860, fbaA (GXP74_38890).
Step 6: D-Fructose 1,6-bisphosphate => D-Fructose 6-phosphate. D-Fructose 1,6-bisphosphate + H2O <=> D-Fructose 6-phosphate + Orthophosphate (R00762, EC 3.1.3.11). Catalysed by fructose-1,6-bisphosphatase II: glpX (GXP74_05020).
Step 7: D-Fructose 6-phosphate + D-Glyceraldehyde 3-phosphate <=> D-Erythrose 4-phosphate + D-Xylulose 5-phosphate (R01067, EC 2.2.1.1). Catalysed by transketolase: GXP74_03290, GXP74_06740, GXP74_19640, GXP74_21720, GXP74_31120.
Step 8: D-Erythrose 4-phosphate + Glycerone phosphate => Sedoheptulose 1,7-bisphosphate. Sedoheptulose 1,7-bisphosphate <=> Glycerone phosphate + D-Erythrose 4-phosphate (R01829, EC 4.1.2.13). Catalysed by fructose-bisphosphate aldolase, class II: GXP74_12860, fbaA.
Step 9: From the product of step 7: D-Erythrose 4-phosphate + D-Fructose 6-phosphate => Sedoheptulose 7-phosphate + D-Glyceraldehyde 3-phosphate. Sedoheptulose 7-phosphate + D-Glyceraldehyde 3-phosphate <=> D-Erythrose 4-phosphate + D-Fructose 6-phosphate (R08575, EC 2.2.1.2). Catalysed by transaldolase: tal (GXP74_31125).
Step 10: From the product of step 8: Sedoheptulose 1,7-bisphosphate => Sedoheptulose 7-phosphate. Reaction R01845. No gene is listed for this step.
Step 11: Sedoheptulose 7-phosphate + D-Glyceraldehyde 3-phosphate <=> D-Ribose 5-phosphate + D-Xylulose 5-phosphate (R01641, EC 2.2.1.1). Catalysed by transketolase: GXP74_03290, GXP74_06740, GXP74_19640, GXP74_21720, GXP74_31120.
Step 12: D-Ribose 5-phosphate <=> D-Ribulose 5-phosphate (R01056, EC 5.3.1.6). Catalysed by ribose 5-phosphate isomerase B: GXP74_07580.
Step 13: From the product of step 11: D-Xylulose 5-phosphate => D-Ribulose 5-phosphate. D-Ribulose 5-phosphate <=> D-Xylulose 5-phosphate (R01529, EC 5.1.3.1). Catalysed by ribulose-phosphate 3-epimerase: rpe (GXP74_11550).
Step 14: D-Ribulose 5-phosphate => D-Ribulose 1,5-bisphosphate. Reaction R01523. No gene is listed for this step.

## Further reactions
Pyruvate => Phosphoenolpyruvate. ATP + Pyruvate + Orthophosphate <=> AMP + Phosphoenolpyruvate + Diphosphate (R00206, EC 2.7.9.1). Catalysed by pyruvate, orthophosphate dikinase: GXP74_08335.

Name of this pathway: Carbon fixation in photosynthetic organisms - Streptacidiphilus sp. P02-A3a
KEGG pathway strh00710
Class: Metabolism > Energy metabolism

## Modules complete in this genome
CAM (Crassulacean acid metabolism), dark (M00168)
